Selenocompound metabolism in unclassified Veillonella (metagenomic species pangenome msp_1799)
Subsystem of Gut microbiome atlas model msp_1799, a genome-scale metabolic model of unclassified Veillonella (metagenomic species pangenome msp_1799). It holds 5 reactions.
The model file names no subsystems; reactions are grouped by the subsystem or pathway that their identifiers have in BiGG, VMH, KEGG or MetaCyc, so a group may be only a fragment of its pathway.

reaction | equation | compartment | EC | gene rule | PMID
rxn02569: ATP:selenide, water phosphotransferase | H2O + ATP + Selenide ⇌ Phosphate + AMP + 2 H+ + Selenophosphate | cytosol | 2.7.9.3 | - | -
rxn03263: Selenomethionine methanethiol-lyase (deaminating) | H2O + Selenomethionine ⇌ NH3 + 2-Oxobutyrate + Methaneselenol | cytosol | 4.4.1.11 | - | -
rxn03383: O-Succinyl-L-homoserine succinate-lyase (adding cysteine) | Selenocysteine + O-Succinylhomoserine ⇌ Succinate + H+ + Selenocystathionine | cytosol | 2.5.1.48 | - | -
rxn03379: Selenocystathionine L-homocysteine-lyase (deaminating) | H2O + Selenocystathionine → NH3 + Pyruvate + Selenohomocysteine | cytosol | 4.4.1.8 | - | -
rxn06820: O-Phosphorylhomoserine succinate-lyase (adding cysteine) | Selenocysteine + O-Phosphorylhomoserine ⇌ Phosphate + H+ + Selenocystathionine | cytosol | 2.5.1.48 | - | -